Organism: Zea mays
Source: MapMan bin assignment (PLAZA 5.0)

Genes assigned to this bin (1):
- LOC103649598 (transmembrane protein)

MapMan bin: Lipid metabolism > lipid degradation > sphingolipid degradation > ceramidase activities > alkaline ceramidase (TOD1)
Identifier: 5.7.5.2.3
Parent bin: Lipid metabolism > lipid degradation > sphingolipid degradation > ceramidase activities
